# Cytoskeleton organisation > microfilament network > actin polymerisation > Arp2/3 actin polymerization initiation complex > component ArpC3

Organism: Lonicera japonica
Source: MapMan bin assignment (PLAZA 5.0)

Genes assigned to this bin (1):
- Lj7A437T44

Identifier: 20.2.2.1.5
Parent bin: Cytoskeleton organisation > microfilament network > actin polymerisation > Arp2/3 actin polymerization initiation complex
